# Two-component system - Flagellimonas sp. CMM7
KEGG pathway flb02020
Organism: Flagellimonas sp. CMM7 (Prokaryotes > Bacteria > Bacteroidota > Flagellimonas)
The steps and any description are KEGG's general ones. This genome's genes are matched to them by orthology.
Class: Environmental Information Processing > Signal transduction

## Interactions and regulation (reference wiring, genes placed by orthology)
  Orthophosphate is linked to LV704_10810 [phoR]/LV704_16570 [phoR] (relation type not given).
  LV704_10810 [phoR]/LV704_16570 [phoR] activates LV704_10805 [phoB1] by phosphorylation.

## Genes
  LV704_10810: ATP-binding protein [K07636; EC 2.7.13.3]
  LV704_16570: HAMP domain-containing histidine kinase [K07636; EC 2.7.13.3]
  LV704_10805: response regulator transcription factor [K07658]
  LV704_16405: trypsin-like peptidase domain-containing protein [K04771; EC 3.4.21.107]
  LV704_14640: COX15/CtaA family protein [K02259; EC 1.17.99.9]
  dnaA (LV704_16440): chromosomal replication initiator protein DnaA [K02313]
  LV704_00185: M15 family metallopeptidase [K08641; EC 3.4.13.22]
  LV704_14320: P-II family nitrogen regulator [K04751]
  LV704_14200: glutamine synthetase beta-grasp domain-containing protein [K01915; EC 6.3.1.2]
  LV704_14205: glutamine synthetase III [K01915; EC 6.3.1.2]
  LV704_10525: sigma-54 dependent transcriptional regulator [K07713]
  LV704_10575: TIGR00366 family protein [K02106]
  LV704_01165: acetyl-CoA C-acyltransferase [K00626; EC 2.3.1.9]
  rpoN (LV704_05190): RNA polymerase factor sigma-54 [K03092]
  LV704_16895: protein-glutamate O-methyltransferase CheR [K00575; EC 2.1.1.80]
  LV704_01220: glutaminase [K01425; EC 3.5.1.2]
  ccoN (LV704_05420): cytochrome-c oxidase, cbb3-type subunit I [K15862; EC 7.1.1.9]
  LV704_05415: CcoQ/FixQ family Cbb3-type cytochrome c oxidase assembly chaperone [K00407]
  LV704_05410: c-type cytochrome [K00406]
  LV704_04840: TolC family protein [K12340]
  LV704_05585: TolC family protein [K12340]
  LV704_07485: TolC family protein [K12340]
  LV704_09280: TolC family protein [K12340]
  LV704_11585: TolC family protein [K12340]
  LV704_14030: TolC family protein [K12340]
  LV704_16435: low molecular weight phosphotyrosine protein phosphatase [K25307; EC 3.1.3.48]
  wecC (LV704_08645): UDP-N-acetyl-D-mannosamine dehydrogenase [K02472; EC 1.1.1.336]
  LV704_00300: sigma-70 family RNA polymerase sigma factor [K23514]
  LV704_12025: RNA polymerase sigma-70 factor [K23514]
